Cell wall organisation > cell wall proteins > hydroxyproline-rich glycoprotein activities > extensin activities > extensin glycosylation > extensin beta-1,3-arabinofuranosyltransferase (XEG113)
Oryza alta, MapMan bin assignment (PLAZA 5.0)

Identifier: 21.4.1.3.3.3
Parent bin: Cell wall organisation > cell wall proteins > hydroxyproline-rich glycoprotein activities > extensin activities > extensin glycosylation

Genes assigned to this bin (1):
- GWHGAZTO025235
